L-lysine biosynthesis via DAP pathway in Desulfosoma caldarium

Class: Amino-acid biosynthesis. Proteins placed by automatic annotation (unreviewed entries).

Sub-pathway: (S)-tetrahydrodipicolinate from L-aspartate
Step 1 of 4: aspartate kinase (EC 2.7.2.4). Genes: EDC27_1984 (A0A3N1UWH7)
  L-aspartate + ATP = 4-phospho-L-aspartate + ADP [RHEA:23776]
Step 2 of 4: aspartate-semialdehyde dehydrogenase (EC 1.2.1.11). Genes: asd (EDC27_2046, A0A3N1UWP0)
  L-aspartate 4-semialdehyde + phosphate + NADP(+) = 4-phospho-L-aspartate + NADPH + H(+) [RHEA:24284]
Step 3 of 4: 4-hydroxy-tetrahydrodipicolinate synthase (EC 4.3.3.7). Genes: dapA (EDC27_1960, A0A3N1URA2)
  L-aspartate 4-semialdehyde + pyruvate = (2S,4S)-4-hydroxy-2,3,4,5-tetrahydrodipicolinate + H2O + H(+) [RHEA:34171]
Step 4 of 4: 4-hydroxy-tetrahydrodipicolinate reductase (EC 1.17.1.8). Genes: dapB (EDC27_1959, A0A3N1UUN4)
  (S)-2,3,4,5-tetrahydrodipicolinate + NAD(+) + H2O = (2S,4S)-4-hydroxy-2,3,4,5-tetrahydrodipicolinate + NADH + H(+) [RHEA:35323]
  (S)-2,3,4,5-tetrahydrodipicolinate + NADP(+) + H2O = (2S,4S)-4-hydroxy-2,3,4,5-tetrahydrodipicolinate + NADPH + H(+) [RHEA:35331]

Sub-pathway: LL-2,6-diaminopimelate from (S)-tetrahydrodipicolinate (aminotransferase route)
Step 1 of 1: LL-diaminopimelate aminotransferase (EC 2.6.1.83). Genes: EDC27_1958 (A0A3N1UY99)
  (2S,6S)-2,6-diaminopimelate + 2-oxoglutarate = (S)-2,3,4,5-tetrahydrodipicolinate + L-glutamate + H2O + H(+) [RHEA:23988]

Sub-pathway: DL-2,6-diaminopimelate from LL-2,6-diaminopimelate
Step 1 of 1: diaminopimelate epimerase (EC 5.1.1.7). Genes: dapF (EDC27_1961, A0A3N1USA4)
  (2S,6S)-2,6-diaminopimelate = meso-2,6-diaminopimelate [RHEA:15393]

Sub-pathway: L-lysine from DL-2,6-diaminopimelate
Step 1 of 1: diaminopimelate decarboxylase (EC 4.1.1.20). Genes: lysA (EDC27_1962, A0A3N1UU54)
  meso-2,6-diaminopimelate + H(+) = L-lysine + CO2 [RHEA:15101]
